# ABC transporters - Neisseria shayeganii
KEGG pathway nsg02010
Organism: Neisseria shayeganii (Prokaryotes > Bacteria > Betaproteobacteria > Neisseria)
Genes are placed on KEGG's reference pathway by orthology. The organism may not use every step.
Class: Environmental Information Processing > Membrane transport

## Interactions and regulation (reference wiring, genes placed by orthology)
Key: -> activation, -| inhibition, => induced expression, =| repressed expression, --- binding, -+- dissociation, ..> indirect effect, -/- lost interaction, ... state change.
Orthophosphate is linked to the complex of pstB + pstA + pstC + pstS (relation type not given)
Fe3+ is linked to the complex of H3L94_04620 [afuC] + H3L94_04625 [afuB] + H3L94_04630 [afuA] (relation type not given)
Molybdate is linked to the complex of H3L94_05835 [modC] + modB + modA (relation type not given)
Lipoprotein is linked to the complex of lolD + H3L94_05200 [lolC_E_F] (relation type not given)
Putrescine is linked to the complex of H3L94_07475 [potI] + potA + H3L94_07340 [potF]/H3L94_09815 [potF]/H3L94_10800 [potF] + H3L94_07480 [potH] (relation type not given)
Lipopolysaccharide is linked to the complex of lptB + lptG + lptF (relation type not given)
Betaine/Choline/L-Proline is linked to the complex of H3L94_01395 [opuA] + H3L94_01385 [opuC] (relation type not given)
D-Methionine is linked to the complex of H3L94_07365 [metN] + H3L94_07370 [metI] + H3L94_07375 [metQ] (relation type not given)
Dipeptide/Heme/5-Aminolevulinate is linked to the complex of H3L94_01665 [dppF] + H3L94_01660 [dppD] + H3L94_01655 [dppC] + H3L94_01650 [dppB] + H3L94_01645 [dppA] (relation type not given)
Phospholipid is linked to the complex of H3L94_07845 [mlaF] + mlaE + H3L94_07830 [mlaC] + mlaD + H3L94_07825 [mlaB] (relation type not given)

## Genes
modA (H3L94_05825): molybdate ABC transporter substrate-binding protein [K02020]
modB (H3L94_05830): molybdate ABC transporter permease subunit [K02018]
H3L94_05835: ATP-binding cassette domain-containing protein [K02017; EC 7.3.2.5]
H3L94_04630: Fe(3+) ABC transporter substrate-binding protein [K02012]
H3L94_04625: iron ABC transporter permease [K02011]
H3L94_04620: ABC transporter ATP-binding protein [K02010; EC 7.2.2.7]
H3L94_07340: extracellular solute-binding protein [K11073]
H3L94_09815: polyamine ABC transporter substrate-binding protein [K11073]
H3L94_10800: polyamine ABC transporter substrate-binding protein [K11073]
H3L94_07475: ABC transporter permease subunit [K11074]
H3L94_07480: ABC transporter permease subunit [K11075]
potA (H3L94_07485): polyamine ABC transporter ATP-binding protein [K11076; EC 7.6.2.16]
H3L94_01385: ABC transporter permease/substrate-binding protein [K05845]
H3L94_01395: ABC transporter ATP-binding protein [K05847; EC 7.6.2.9]
H3L94_07830: ABC transporter substrate-binding protein [K07323]
mlaD (H3L94_07835): outer membrane lipid asymmetry maintenance protein MlaD [K02067]
mlaE (H3L94_07840): lipid asymmetry maintenance ABC transporter permease subunit MlaE [K02066]
H3L94_07825: STAS domain-containing protein [K07122]
H3L94_07845: ABC transporter ATP-binding protein [K02065]
pstS (H3L94_00335): phosphate ABC transporter substrate-binding protein PstS [K02040]
pstC (H3L94_11795): phosphate ABC transporter permease subunit PstC [K02037]
pstA (H3L94_11800): phosphate ABC transporter permease PstA [K02038]
pstB (H3L94_11805): phosphate ABC transporter ATP-binding protein PstB [K02036; EC 7.3.2.1]
H3L94_07375: hypothetical protein [K02073]
H3L94_07370: ABC transporter permease [K02072]
H3L94_07365: methionine ABC transporter ATP-binding protein [K02071]
H3L94_01645: ABC transporter substrate-binding protein [K12368]
H3L94_01650: ABC transporter permease subunit [K12369]
H3L94_01655: ABC transporter permease subunit [K12370]
H3L94_01660: ABC transporter ATP-binding protein [K12371]
H3L94_01665: ABC transporter ATP-binding protein [K12372]
H3L94_05200: lipoprotein-releasing ABC transporter permease subunit [K09808]
lolD (H3L94_05205): lipoprotein-releasing ABC transporter ATP-binding protein LolD [K09810; EC 7.6.2.-]
lptF (H3L94_03335): LPS export ABC transporter permease LptF [K07091]
lptG (H3L94_03340): LPS export ABC transporter permease LptG [K11720]
lptB (H3L94_10655): LPS export ABC transporter ATP-binding protein [K06861; EC 7.5.2.5]
H3L94_00315: cell division protein FtsX [K09811]
H3L94_00320: cell division ATP-binding protein FtsE [K09812]
msbA (H3L94_05170): lipid A export permease/ATP-binding protein MsbA [K11085; EC 7.5.2.6]
H3L94_02710: type I secretion system permease/ATPase [K11004]
H3L94_11440: ABC transporter ATP-binding protein [K18893]
H3L94_00435: type I secretion system permease/ATPase [K12541]
macB (H3L94_07695): MacB family efflux pump subunit [K05685; EC 7.6.2.-]
H3L94_03140: ABC transporter ATP-binding protein/permease [K02471]
